Organism: Prasinoderma coloniale
Source: MapMan bin assignment (PLAZA 5.0)

Genes assigned to this bin (1):
- PRCOL_00000998

MapMan bin: Cell cycle organisation > mitosis and meiosis > chromatin condensation > condensin II complex > component CAP-H2
Identifier: 13.3.1.3.3
Parent bin: Cell cycle organisation > mitosis and meiosis > chromatin condensation > condensin II complex
